# Anthocyanin biosynthesis - Citrus sinensis (Valencia orange)
KEGG pathway cit00942
Organism: Citrus sinensis (Valencia orange) (Eukaryotes > Plants > Eudicots > Rue family)
Projected from a reference pathway through KEGG orthologs, so not all of it need apply to this organism.
Class: Metabolism > Biosynthesis of other secondary metabolites

Anthocyanidins (aglycones) and anthocyanins (glycosides) are common plant pigments and belong to a structural subclass of flavonoids characterized by a 2-phenylbenzopyrylium unit. They are derived along the flavonoid modification pathways and further separated into three types, pelargonidin, cyanidin, and delphinidin, due to the different number of hydroxyl groups in the phenyl group.

Reactions
* Pelargonidin => Pelargonidin 3-O-glucoside. Pelargonidin + UDP-glucose <=> Pelargonidin 3-O-glucoside + UDP (R06534, EC 2.4.1.115). Catalysed by anthocyanidin 3-O-glucosyltransferase: 102609299.
* Cyanidin => Cyanidin 3-O-glucoside. Cyanidin + UDP-glucose <=> Cyanidin 3-O-glucoside + UDP (R06535, EC 2.4.1.115). Catalysed by anthocyanidin 3-O-glucosyltransferase: 102609299.
* Delphinidin => Delphinidin 3-O-glucoside. Delphinidin + UDP-glucose <=> Delphinidin 3-O-glucoside + UDP (R06536, EC 2.4.1.115). Catalysed by anthocyanidin 3-O-glucosyltransferase: 102609299.
